Cell cycle organisation > mitosis and meiosis > meiotic recombination > DNA strand exchange > RPA presynaptic filament assembly factor complex > component RPA2
Chenopodium quinoa, MapMan bin assignment (PLAZA 5.0)

Identifier: 13.3.5.4.4.2
Parent bin: Cell cycle organisation > mitosis and meiosis > meiotic recombination > DNA strand exchange > RPA presynaptic filament assembly factor complex

Genes assigned to this bin (4):
LOC110696311, LOC110710474, AUR62021305, LOC110705342
